Dimethylallyl diphosphate biosynthesis in Christiangramia echinicola

Class: Isoprenoid biosynthesis. Proteins placed by automatic annotation (unreviewed entries).

Other members. Genes: SAMN04488552_2266 (A0A1H1PWA5)
